Organism: Tepidibacter thalassicus DSM 15285. Proteins placed by automatic annotation (unreviewed entries).

Sub-pathway: 5-aminolevulinate from L-glutamyl-tRNA(Glu)
Step 1 of 2: glutamyl-tRNA reductase (EC 1.2.1.70). Genes: hemA (SAMN02744040_01862, A0A1M5SQV1)
  (S)-4-amino-5-oxopentanoate + tRNA(Glu) + NADP(+) = L-glutamyl-tRNA(Glu) + NADPH + H(+) [RHEA:12344]
Step 2 of 2: glutamate-1-semialdehyde 2,1-aminomutase (EC 5.4.3.8). Genes: hemL (SAMN02744040_02266, A0A1M5TQV5)
  (S)-4-amino-5-oxopentanoate = 5-aminolevulinate [RHEA:14265]

Sub-pathway: coproporphyrinogen-III from 5-aminolevulinate
Step 1 of 4: porphobilinogen synthase (EC 4.2.1.24). Genes: SAMN02744040_02265 (A0A1M5TQJ7)
  2 5-aminolevulinate = porphobilinogen + 2 H2O + H(+) [RHEA:24064]

Pathway: protoporphyrin-IX biosynthesis (porphyrin-containing compound metabolism) in Tepidibacter thalassicus DSM 15285.
